A KEGG organism pathway
Organism: Paraburkholderia aromaticivorans (Prokaryotes > Bacteria > Betaproteobacteria > Paraburkholderia)
The steps and any description are KEGG's general ones. This genome's genes are matched to them by orthology.

Reactions
3-Oxo-OPC8-CoA => OPC6-CoA. OPC6-CoA + Acetyl-CoA <=> CoA + 3-Oxo-OPC8-CoA (R07891, EC 2.3.1.16). Catalysed by acetyl-CoA acyltransferase: CJU94_02945.
3-Oxo-OPC6-CoA => OPC4-CoA. OPC4-CoA + Acetyl-CoA <=> CoA + 3-Oxo-OPC6-CoA (R07895, EC 2.3.1.16). Catalysed by acetyl-CoA acyltransferase: CJU94_02945.
3-Oxo-OPC4-CoA => (+)-7-Isojasmonic acid CoA. (+)-7-Isojasmonic acid CoA + Acetyl-CoA <=> CoA + 3-Oxo-OPC4-CoA (R07899, EC 2.3.1.16). Catalysed by acetyl-CoA acyltransferase: CJU94_02945.

The pathway described above: alpha-Linolenic acid metabolism - Paraburkholderia aromaticivorans
KEGG pathway parb00592
Class: Metabolism > Lipid metabolism
